Pathway: HIF-1 signaling pathway - Delphinus delphis (saddleback dolphin)
KEGG pathway ddp04066
Organism: Delphinus delphis (saddleback dolphin) (Eukaryotes > Animals > Mammals > Artiodactyla)
Projected from a reference pathway through KEGG orthologs, so not all of it need apply to this organism.
Class: Environmental Information Processing > Signal transduction

Interactions and regulation (reference wiring, genes placed by orthology)
  Key: -> activation, -| inhibition, => induced expression, =| repressed expression, --- binding, -+- dissociation, ..> indirect effect, -/- lost interaction, ... state change.
  IL6 -> IL6R
  IL6R -> STAT3 (indirect effect)
  STAT3 => HIF1A
  IFNG -> IFNGR1/IFNGR2
  IFNGR1/IFNGR2 -> RELA/NFKB1 (indirect effect)
  RELA/NFKB1 => HIF1A
  INS/EGF/IGF1 -> INSR group (INSR, EGFR, IGF1R, ERBB2)
  INSR group -> MAP2K1/MAP2K2; PIK3CA group (PIK3CA, PIK3CB, PIK3CD, PIK3R3, PIK3R2, PIK3R1) (indirect effect)
  MAP2K1/MAP2K2 -> MAPK1/MAPK3
  MAPK1/MAPK3 -> MKNK2/MKNK1
  MAPK1/MAPK3 -| EIF4EBP1
  MKNK2/MKNK1 -> EIF4E1B/EIF4E/EIF4E2
  EIF4EBP1 -| EIF4E1B/EIF4E/EIF4E2
  PIK3CA group -> AKT3/AKT2/AKT1
  AKT3/AKT2/AKT1 -> MTOR (indirect effect)
  MTOR -> RPS6KB1/RPS6KB2
  MTOR -| EIF4EBP1
  RPS6KB1/RPS6KB2 -> 132437361 [RP-S6e]
  Lipopolysaccharide -> TLR4
  TLR4 -> RELA/NFKB1 (indirect effect)
  the complex of VHL/132419525 [VHL] + RBX1 + ELOB + ELOC -| HIF1A (ubiquitination)
  Nitric oxide -| EGLN2/EGLN3/EGLN1
  EGLN2/EGLN3/EGLN1 -> HIF1A
  Oxygen -> EGLN2/EGLN3/EGLN1
  Fe2+ -> EGLN2/EGLN3/EGLN1
  the complex of ARNT + EP300/CREBBP + HIF1A => TIMP1; LTBR; EPO; 132425000 [TF]; TFRC; VEGFA; FLT1; EGF; SERPINE1; ANGPT1/ANGPT2/ANGPT4; TEK; EDN1; NOS2; NOS3; HMOX1; NPPA; SLC2A1; PDK1; HK3 group (HK3, HK2, HK1, HKDC1); PFKP/PFKL/PFKM; GAPDH; ALDOC/ALDOB/ALDOA; PGK1; PFKFB3; LDHB group (LDHB, 132429819 [LDH], 132429821 [LDH], 132436824 [LDH]); BCL2; CDKN1A/CDKN1B; ENO3/ENO1/ENO2
  Ascorbate -> EGLN2/EGLN3/EGLN1
  2-Oxoglutarate -> EGLN2/EGLN3/EGLN1
  CYBB -> Superoxide
  Superoxide -> PLCG1/PLCG2
  PLCG1/PLCG2 -> Diacylglycerol; D-myo-Inositol 1,4,5-trisphosphate
  Diacylglycerol -> PRKCA/PRKCB/PRKCG
  PRKCA/PRKCB/PRKCG -> MTOR
  PRKCA/PRKCB/PRKCG -| EGLN2/EGLN3/EGLN1
  Calcium cation -> CAMK2A group (CAMK2A, CAMK2D, CAMK2B, CAMK2G)
  CAMK2A group -> EP300/CREBBP
  PDK1 -| PDHA2 group (PDHA2, PDHB, 132418742 [PDHA], 132418743 [PDHA]) (phosphorylation)

Genes
  132429819: L-lactate dehydrogenase A chain [K00016; EC 1.1.1.27]
  132429821: L-lactate dehydrogenase C chain-like [K00016; EC 1.1.1.27]
  LDHB (132433541): (RefSeq) L-lactate dehydrogenase B chain [K00016; EC 1.1.1.27]
  132436824: L-lactate dehydrogenase A-like 6B [K00016; EC 1.1.1.27]
  GAPDH (132433444): (RefSeq) glyceraldehyde-3-phosphate dehydrogenase [K00134; EC 1.2.1.12]
  132418742: pyruvate dehydrogenase E1 component subunit alpha, somatic form, mitochondrial [K00161; EC 1.2.4.1]
  132418743: pyruvate dehydrogenase E1 component subunit alpha, somatic form, mitochondrial [K00161; EC 1.2.4.1]
  PDHA2 (132425291): (RefSeq) LOW QUALITY PROTEIN: pyruvate dehydrogenase E1 component subunit alpha, testis-specific form, mitochondrial [K00161; EC 1.2.4.1]
  PDHB (132432414): (RefSeq) pyruvate dehydrogenase E1 component subunit beta, mitochondrial isoform X1 [K00162; EC 1.2.4.1]
  HMOX1 (132434042): (RefSeq) heme oxygenase 1 [K00510; EC 1.14.14.18]
  HK3 (132421926): (RefSeq) hexokinase-3 [K00844; EC 2.7.1.1]
  HK2 (132435298): (RefSeq) hexokinase-2 [K00844; EC 2.7.1.1]
  HK1 (132439971): (RefSeq) hexokinase-1 [K00844; EC 2.7.1.1]
  HKDC1 (132439972): (RefSeq) hexokinase HKDC1 [K00844; EC 2.7.1.1]
  PFKP (132420637): (RefSeq) ATP-dependent 6-phosphofructokinase, platelet type [K00850; EC 2.7.1.11]
  PFKL (132424515): (RefSeq) ATP-dependent 6-phosphofructokinase, liver type [K00850; EC 2.7.1.11]
  PFKM (132433632): (RefSeq) ATP-dependent 6-phosphofructokinase, muscle type [K00850; EC 2.7.1.11]
  PIK3CA (132424916): (RefSeq) phosphatidylinositol 4,5-bisphosphate 3-kinase catalytic subunit alpha isoform [K00922; EC 2.7.1.153]
  PIK3CB (132425021): (RefSeq) phosphatidylinositol 4,5-bisphosphate 3-kinase catalytic subunit beta isoform [K00922; EC 2.7.1.153]
  PIK3CD (132426919): (RefSeq) phosphatidylinositol 4,5-bisphosphate 3-kinase catalytic subunit delta isoform [K00922; EC 2.7.1.153]
  PGK1 (132418488): (RefSeq) phosphoglycerate kinase 1 [K00927; EC 2.7.2.3]
  PFKFB3 (132421015): (RefSeq) 6-phosphofructo-2-kinase/fructose-2, 6-bisphosphatase 3 isoform X1 [K01103; EC 2.7.1.105, 3.1.3.46]
  PLCG1 (132437548): (RefSeq) 1-phosphatidylinositol 4,5-bisphosphate phosphodiesterase gamma-1 isoform X1 [K01116; EC 3.1.4.11]
  ALDOC (132415006): (RefSeq) fructose-bisphosphate aldolase C [K01623; EC 4.1.2.13]
  ALDOB (132427200): (RefSeq) fructose-bisphosphate aldolase B [K01623; EC 4.1.2.13]
  ALDOA (132438127): (RefSeq) fructose-bisphosphate aldolase A [K01623; EC 4.1.2.13]
  ENO3 (132415309): (RefSeq) beta-enolase [K01689; EC 4.2.1.11]
  ENO1 (132426835): (RefSeq) alpha-enolase isoform X1 [K01689; EC 4.2.1.11]
  ENO2 (132433461): (RefSeq) gamma-enolase [K01689; EC 4.2.1.11]
  BCL2 (132436327): apoptosis regulator Bcl-2 [K02161]
  NFKB1 (132425770): nuclear factor NF-kappa-B p105 subunit [K02580]
  PIK3R3 (132420358): phosphoinositide-3-kinase regulatory subunit alpha/beta/delta [K02649]
  PIK3R2 (132422912): phosphoinositide-3-kinase regulatory subunit alpha/beta/delta [K02649]
  PIK3R1 (132423528): phosphoinositide-3-kinase regulatory subunit alpha/beta/delta [K02649]
  PRKCA (132414178): (RefSeq) protein kinase C alpha type [K02677; EC 2.7.11.13]
  132437361: small ribosomal subunit protein eS6-like [K02991]
  LTBR (132433436): tumor necrosis factor receptor superfamily member 3 isoform X1 [K03159]
  EIF4E1B (132422360): translation initiation factor 4E [K03259]
  EIF4E (132425752): translation initiation factor 4E [K03259]
  EIF4E2 (132428299): translation initiation factor 4E [K03259]
  RBX1 (132434105): (RefSeq) E3 ubiquitin-protein ligase RBX1 isoform X1 [K03868; EC 2.3.2.32]
  CUL2 (132421052): cullin 2 [K03870]
  132419525: von Hippel-Lindau disease tumor supressor [K03871]
  VHL (132432507): von Hippel-Lindau disease tumor supressor [K03871]
  ELOC (132413070): elongin-C [K03872]
  ELOB (132437938): elongin-B [K03873]
  SERPINE1 (132438869): plasminogen activator inhibitor 1 [K03982]
  EGF (132426110): epidermal growth factor [K04357]
  EGFR (132430855): (RefSeq) epidermal growth factor receptor isoform X1 [K04361; EC 2.7.10.1]
  MAP2K1 (132420885): (RefSeq) dual specificity mitogen-activated protein kinase kinase 1 [K04368; EC 2.7.12.2]
  MAP2K2 (132422634): (RefSeq) dual specificity mitogen-activated protein kinase kinase 2 [K04369; EC 2.7.12.2]
  MAPK1 (132436061): (RefSeq) mitogen-activated protein kinase 1 isoform X1 [K04371; EC 2.7.11.24]
  MAPK3 (132438124): (RefSeq) mitogen-activated protein kinase 3 [K04371; EC 2.7.11.24]
  MKNK2 (132422585): (RefSeq) MAP kinase-interacting serine/threonine-protein kinase 2 [K04372; EC 2.7.11.1]
  MKNK1 (132431805): (RefSeq) MAP kinase-interacting serine/threonine-protein kinase 1 isoform X1 [K04372; EC 2.7.11.1]
  AKT3 (132414392): (RefSeq) RAC-gamma serine/threonine-protein kinase isoform X1 [K04456; EC 2.7.11.1]
  AKT2 (132416502): (RefSeq) RAC-beta serine/threonine-protein kinase [K04456; EC 2.7.11.1]
  AKT1 (132419946): (RefSeq) RAC-alpha serine/threonine-protein kinase isoform X1 [K04456; EC 2.7.11.1]
  EP300 (132434106): (RefSeq) histone acetyltransferase p300 [K04498; EC 2.3.1.48]
  CREBBP (132437967): (RefSeq) CREB-binding protein isoform X1 [K04498; EC 2.3.1.48]
  CAMK2A (132423150): (RefSeq) calcium/calmodulin-dependent protein kinase type II subunit alpha [K04515; EC 2.7.11.17]
  CAMK2D (132426126): (RefSeq) calcium/calmodulin-dependent protein kinase type II subunit delta isoform X1 [K04515; EC 2.7.11.17]
  CAMK2B (132430883): (RefSeq) calcium/calmodulin-dependent protein kinase type II subunit beta isoform X1 [K04515; EC 2.7.11.17]
  CAMK2G (132439917): (RefSeq) calcium/calmodulin-dependent protein kinase type II subunit gamma isoform X1 [K04515; EC 2.7.11.17]
  INS (132430174): insulin [K04526]
  INSR (132422701): (RefSeq) insulin receptor isoform X1 [K04527; EC 2.7.10.1]
  IFNG (132433235): interferon gamma [K04687]
  RPS6KB1 (132414081): (RefSeq) ribosomal protein S6 kinase beta-1 isoform X1 [K04688; EC 2.7.11.1]
  RPS6KB2 (132430126): (RefSeq) ribosomal protein S6 kinase beta-2 isoform X1 [K04688; EC 2.7.11.1]
  STAT3 (132414788): signal transducer and activator of transcription 3 [K04692]
  RELA (132430078): transcription factor p65 [K04735]
  IL6R (132437425): interleukin-6 receptor subunit alpha isoform X1 [K05055]
  ERBB2 (132414458): (RefSeq) receptor tyrosine-protein kinase erbB-2 [K05083; EC 2.7.10.1]
  IGF1R (132420760): (RefSeq) insulin-like growth factor 1 receptor [K05087; EC 2.7.10.1]
  FLT1 (132413752): (RefSeq) vascular endothelial growth factor receptor 1 [K05096; EC 2.7.10.1]
  TEK (132427420): (RefSeq) angiopoietin-1 receptor isoform X1 [K05121; EC 2.7.10.1]
  IFNGR1 (132436896): interferon gamma receptor 1 [K05132]
  IFNGR2 (132424579): interferon gamma receptor 2 [K05133]
  IL6 (132430623): interleukin-6 isoform X1 [K05405]
  EPO (132438875): erythropoietin [K05437]
  VEGFA (132431883): vascular endothelial growth factor A [K05448]
  IGF1 (132433994): insulin-like growth factor 1 [K05459]
  ANGPT1 (132440277): angiopoietin 1 [K05465]
  ANGPT2 (132417544): angiopoietin 2 [K05466]
  ANGPT4 (132438588): angiopoietin 4 [K05467]
  PLCG2 (132415852): (RefSeq) 1-phosphatidylinositol 4,5-bisphosphate phosphodiesterase gamma-2 [K05859; EC 3.1.4.11]
  TFRC (132424784): transferrin receptor [K06503]
  CDKN1B (132433506): cyclin-dependent kinase inhibitor 1B [K06624]
  CDKN1A (132432044): cyclin-dependent kinase inhibitor 1A [K06625]
  MTOR (132427114): (RefSeq) serine/threonine-protein kinase mTOR [K07203; EC 2.7.11.1]
  EIF4EBP1 (132417685): eukaryotic translation initiation factor 4E binding protein 1 [K07205]
  SLC2A1 (132431082): MFS transporter, SP family, solute carrier family 2 (facilitated glucose transporter), member 1 [K07299]
  HIF1A (132420218): hypoxia-inducible factor 1 alpha [K08268]
  EPAS1 (132434931): hypoxia-inducible factor 2 alpha [K09095]
  ARNT (132436558): aryl hydrocarbon receptor nuclear translocator [K09097]
  EGLN2 (132416756): (RefSeq) prolyl hydroxylase EGLN2 isoform X1 [K09592; EC 1.14.11.29]
  EGLN3 (132420349): (RefSeq) prolyl hydroxylase EGLN3 [K09592; EC 1.14.11.29]
  EGLN1 (132440056): (RefSeq) egl nine homolog 1 [K09592; EC 1.14.11.29]
  TLR4 (132426530): toll-like receptor 4 [K10160]
  PDK1 (132428557): (RefSeq) pyruvate dehydrogenase (acetyl-transferring) kinase isozyme 1, mitochondrial [K12077; EC 2.7.11.2]
  NPPA (132438096): natriuretic peptide A [K12334]
  NOS2 (132414758): (RefSeq) nitric oxide synthase, inducible [K13241; EC 1.14.13.39]
  NOS3 (132431299): (RefSeq) nitric oxide synthase 3 [K13242; EC 1.14.13.39]
  132425000: serotransferrin-like [K14736]
  EDN1 (132431814): endothelin-1 [K16366]
  TIMP1 (132418887): metalloproteinase inhibitor 1 [K16451]
  PRKCB (132438084): (RefSeq) protein kinase C beta type isoform X1 [K19662; EC 2.7.11.13]
  PRKCG (132416660): (RefSeq) protein kinase C gamma type [K19663; EC 2.7.11.13]
  CYBB (132418810): NADPH oxidase 2 [K21421; EC 1.-.-.-]
